Protein homeostasis > protein quality control > smallHsp holdase chaperone activities > class-C-III protein
Manihot esculenta, MapMan bin assignment (MapMan store resource 540)

Identifier: 19.1.8.3
Parent bin: Protein homeostasis > protein quality control > smallHsp holdase chaperone activities

Genes assigned to this bin (1):
- LOC110626448 (17.4 kDa class III heat shock protein)
